Toluene degradation - Okeanomitos corallinicola
KEGG pathway ocf00623
Organism: Okeanomitos corallinicola (Prokaryotes > Bacteria > Cyanobacteriota > Okeanomitos)
Projected from a reference pathway through KEGG orthologs, so not all of it need apply to this organism.
Only part of this genome's gene assignments is listed here.
Class: Metabolism > Xenobiotics biodegradation and metabolism

[Reactions]
  3-Chloro-2-methyldienelactone => 3-Chloro-2-methylmaleylacetate. 3-Chloro-2-methyldienelactone + H2O <=> 3-Chloro-2-methylmaleylacetate (R09220, EC 3.1.1.45). Catalysed by carboxymethylenebutenolidase: WJM97_12245.
  2-Chloro-5-methyl-cis-dienelactone => 2-Chloro-5-methylmaleylacetate. 2-Chloro-5-methyl-cis-dienelactone + H2O <=> 2-Chloro-5-methylmaleylacetate (R09222, EC 3.1.1.45). Catalysed by carboxymethylenebutenolidase: WJM97_12245.
